Type II secretion/Type IV pili in Parolsenella catena JCM 31932

Genome GCF_003966955.1 (Actinomycetota); 1 of 27 orthologous groups present.

- GspO, Type II secretion system/type IV prepilin peptidase GspO/PulO/PilD (COG1989): Pcatena_RS04755 (WP_172596376.1, 152 aa)
Not found in this genome: EpsS (COG6003), FimT (COG4970), GspC (COG3031), GspD (COG1450), GspE (COG2804), GspF (COG1459), GspL (COG4972), GspM (COG3166), GspN (COG6001), GspO (COG2165), GspS (COG6002), ComE (COG4796), PulJ (COG4795), PilO (COG3167), FimV (COG3170), PilA (COG4969), PilE (COG4968), PilF (COG3063), PilJ (COG6004), PilT (COG2805), PilV (COG4967), PilW (COG4966), PilX (COG4726), PilY1 (COG3419), PilX2 (COG6006), PilY2 (COG6005)
